Fatty acid biosynthesis in Mycobacterium nonchromogenicum

Class: Lipid metabolism. Proteins placed by automatic annotation (unreviewed entries).

Member: beta-ketoacyl-[acyl-carrier-protein] synthase III (EC 2.3.1.180). Genes: fabH (AWC18_06015, A0A1X1ZHS5)
  malonyl-[ACP] + acetyl-CoA + H(+) = 3-oxobutanoyl-[ACP] + CO2 + CoA [RHEA:12080]
Other members. Genes: AWC18_11990 (A0A1X1ZB19), AWC18_03025 (A0A1X1ZN16), acpP (AWC18_01745, A0A1X1ZQ12)
